RrC2484_p5 targets (part 2 of 4)
Raphanus raphanistrum, PlantRegMap

Method: promoter scan with the factor's binding motif, no further support

Genes with the motif in their promoter, continued:
RrC16981_p1, RrC1698_p2, RrC1698_p4, RrC169_p1, RrC169_p12, RrC169_p13, RrC16_p1, RrC16_p10, RrC16_p11, RrC16_p13, RrC16_p14, RrC16_p15, RrC16_p3, RrC17002_p1, RrC17005_p1, RrC1701_p1, RrC17028_p1, RrC1702_p1, RrC1703_p2, RrC1704_p1, RrC1704_p2, RrC1704_p3, RrC1704_p4, RrC17053_p1, RrC1705_p3,
RrC1705_p5, RrC1706_p1, RrC1706_p4, RrC17072_p1, RrC17079_p1, RrC1707_p1, RrC17086_p1, RrC17088_p1, RrC17093_p1, RrC17093_p2, RrC1709_p1, RrC1709_p3, RrC170_p1, RrC170_p12, RrC170_p4, RrC170_p7, RrC1710_p5, RrC17114_p1, RrC17116_p1, RrC1711_p2, RrC1711_p6, RrC1712_p2, RrC1712_p3, RrC1712_p4, RrC17132_p1,
RrC17135_p1, RrC17148_p1, RrC17153_p1, RrC17164_p1, RrC1716_p3, RrC1716_p4, RrC17172_p1, RrC17175_p1, RrC17176_p1, RrC1717_p2, RrC1717_p4, RrC1717_p7, RrC17181_p1, RrC1718_p2, RrC1718_p3, RrC17190_p1, RrC17194_p1, RrC1719_p4, RrC1719_p5, RrC171_p6, RrC171_p8, RrC17208_p1, RrC17214_p1, RrC17216_p2, RrC17217_p1,
RrC1721_p2, RrC1721_p4, RrC1722_p2, RrC17236_p1, RrC1723_p1, RrC17240_p1, RrC17242_p1, RrC1724_p1, RrC1724_p6, RrC17258_p1, RrC1725_p1, RrC1726_p1, RrC1727_p2, RrC17284_p1, RrC1728_p1, RrC1728_p2, RrC17293_p1, RrC17294_p1, RrC1729_p1, RrC1729_p2, RrC1729_p3, RrC172_p10, RrC172_p3, RrC172_p6, RrC17302_p1,
RrC17313_p1, RrC17316_p1, RrC1731_p1, RrC17321_p1, RrC17326_p1, RrC17331_p1, RrC1734_p1, RrC1734_p3, RrC17354_p1, RrC1735_p1, RrC17363_p1, RrC17368_p1, RrC1736_p1, RrC1737_p2, RrC17398_p2, RrC1739_p2, RrC173_p1, RrC173_p11, RrC173_p2, RrC173_p7, RrC173_p9, RrC17408_p1, RrC17410_p1, RrC17417_p1, RrC1742_p4,
RrC1742_p6, RrC1742_p7, RrC17436_p1, RrC1743_p2, RrC1743_p4, RrC17442_p1, RrC1744_p1, RrC1744_p2, RrC1744_p3, RrC1744_p4, RrC1745_p1, RrC1745_p3, RrC17465_p1, RrC1746_p2, RrC1746_p3, RrC17475_p1, RrC1747_p1, RrC1747_p2, RrC17484_p1, RrC17488_p2, RrC17490_p1, RrC17494_p1, RrC17495_p1, RrC174_p1, RrC174_p12,
RrC174_p3, RrC174_p4, RrC17507_p1, RrC17508_p1, RrC17509_p1, RrC1750_p3, RrC17511_p1, RrC17512_p2, RrC17519_p2, RrC17519_p3, RrC1751_p1, RrC17527_p1, RrC17531_p1, RrC17534_p1, RrC17543_p1, RrC1754_p5, RrC17554_p1, RrC17562_p1, RrC1756_p1, RrC1757_p4, RrC17582_p2, RrC17595_p1, RrC17596_p1, RrC175_p4, RrC17601_p1,
RrC17602_p1, RrC1760_p2, RrC17617_p1, RrC17619_p1, RrC1761_p2, RrC17622_p1, RrC1762_p1, RrC1762_p3, RrC1762_p4, RrC1762_p5, RrC17631_p1, RrC1763_p1, RrC17640_p1, RrC17649_p2, RrC17654_p1, RrC17660_p1, RrC17665_p1, RrC17668_p2, RrC1766_p1, RrC1766_p3, RrC17675_p1, RrC17677_p1, RrC17695_p1, RrC176_p10, RrC176_p3,
RrC176_p9, RrC17715_p1, RrC17719_p1, RrC1771_p2, RrC1771_p3, RrC1771_p4, RrC17722_p1, RrC1772_p2, RrC1772_p4, RrC17733_p1, RrC17735_p1, RrC17737_p1, RrC17737_p2, RrC17743_p2, RrC17745_p1, RrC1774_p3, RrC1774_p5, RrC1775_p3, RrC1775_p4, RrC1776_p3, RrC1776_p4, RrC1777_p2, RrC1778_p1, RrC1778_p2, RrC1778_p3,
RrC1779_p1, RrC1779_p2, RrC1779_p3, RrC177_p11, RrC177_p12, RrC177_p2, RrC177_p3, RrC177_p8, RrC177_p9, RrC17801_p1, RrC17807_p1, RrC17816_p1, RrC17816_p2, RrC17823_p1, RrC1782_p1, RrC1782_p2, RrC1782_p4, RrC17831_p1, RrC17833_p2, RrC1783_p1, RrC1783_p2, RrC17844_p1, RrC17849_p2, RrC17854_p1, RrC1785_p1,
RrC1785_p2, RrC17861_p1, RrC17862_p1, RrC17866_p1, RrC17871_p1, RrC17872_p1, RrC17877_p1, RrC17878_p2, RrC1787_p4, RrC1787_p5, RrC1788_p3, RrC1789_p5, RrC1789_p6, RrC1789_p7, RrC178_p7, RrC17902_p1, RrC17905_p1, RrC1791_p2, RrC1791_p4, RrC17925_p1, RrC17929_p1, RrC1792_p2, RrC17947_p2, RrC17949_p1, RrC1794_p6,
RrC17959_p1, RrC1795_p1, RrC17967_p1, RrC1796_p2, RrC1796_p4, RrC1796_p5, RrC1798_p4, RrC1798_p5, RrC1798_p6, RrC17992_p1, RrC1799_p1, RrC1799_p2, RrC1799_p3, RrC179_p1, RrC179_p3, RrC179_p5, RrC179_p6, RrC17_p14, RrC17_p15, RrC17_p3, RrC17_p4, RrC17_p9, RrC18015_p1, RrC1801_p2, RrC1801_p4,
RrC1801_p6, RrC18022_p1, RrC18022_p2, RrC18032_p1, RrC18037_p1, RrC18044_p2, RrC18046_p1, RrC1804_p2, RrC18057_p2, RrC1805_p4, RrC1806_p4, RrC1806_p5, RrC18071_p1, RrC18084_p1, RrC18090_p1, RrC1809_p1, RrC18100_p2, RrC1810_p1, RrC18116_p1, RrC1811_p1, RrC1811_p2, RrC1811_p5, RrC1811_p6, RrC1811_p7, RrC18122_p1,
RrC1812_p2, RrC18137_p1, RrC1813_p1, RrC1813_p2, RrC1814_p4, RrC18159_p1, RrC1815_p3, RrC1815_p5, RrC18160_p1, RrC18165_p1, RrC1816_p2, RrC1817_p1, RrC18189_p2, RrC1818_p2, RrC1818_p3, RrC18192_p1, RrC18196_p1, RrC18197_p1, RrC1819_p1, RrC1819_p5, RrC181_p3, RrC181_p5, RrC181_p6, RrC181_p9, RrC18209_p1,
RrC1820_p2, RrC18219_p1, RrC18223_p1, RrC1822_p7, RrC1823_p3, RrC1823_p4, RrC18240_p1, RrC18245_p1, RrC18255_p1, RrC18258_p2, RrC1825_p1, RrC1826_p6, RrC18274_p1, RrC1827_p1, RrC1827_p4, RrC18294_p1, RrC18298_p1, RrC1829_p7, RrC182_p2, RrC182_p4, RrC18301_p1, RrC18306_p1, RrC1830_p5, RrC18312_p1, RrC18312_p2,
RrC18315_p1, RrC18316_p1, RrC1831_p2, RrC18327_p1, RrC1832_p4, RrC1833_p1, RrC1833_p2, RrC1835_p1, RrC18362_p1, RrC18366_p1, RrC1836_p1, RrC18382_p1, RrC1838_p1, RrC1838_p3, RrC1839_p3, RrC183_p2, RrC18409_p1, RrC1841_p1, RrC1841_p3, RrC1841_p5, RrC18438_p1, RrC18441_p1, RrC18444_p1, RrC18458_p1, RrC18465_p1,
RrC1846_p1, RrC18475_p1, RrC18477_p1, RrC1847_p2, RrC18484_p1, RrC18488_p1, RrC1849_p1, RrC1849_p3, RrC184_p6, RrC184_p7, RrC1850_p3, RrC18526_p1, RrC1852_p6, RrC1852_p7, RrC1853_p1, RrC1853_p7, RrC1854_p3, RrC1855_p1, RrC18562_p1, RrC18578_p1, RrC1857_p2, RrC1857_p3, RrC18580_p1, RrC18592_p1, RrC1859_p2,
RrC1859_p4, RrC185_p4, RrC18607_p1, RrC1860_p1, RrC1861_p1, RrC1861_p2, RrC1862_p2, RrC1862_p4, RrC1863_p4, RrC18642_p1, RrC18646_p1, RrC18652_p1, RrC18653_p1, RrC18654_p1, RrC1865_p1, RrC1865_p2, RrC1865_p5, RrC18662_p1, RrC18663_p1, RrC1866_p2, RrC1866_p4, RrC1867_p3, RrC18682_p1, RrC18685_p1, RrC18686_p1,
RrC18689_p1, RrC1868_p1, RrC1868_p2, RrC1868_p3, RrC1868_p4, RrC18690_p1, RrC18692_p1, RrC18698_p1, RrC1869_p1, RrC1869_p5, RrC1869_p6, RrC186_p1, RrC186_p4, RrC186_p5, RrC1870_p2, RrC1870_p3, RrC18713_p1, RrC18719_p1, RrC1871_p4, RrC1872_p2, RrC18733_p1, RrC18747_p1, RrC1874_p1, RrC1874_p2, RrC1874_p3,
RrC1874_p5, RrC18754_p1, RrC18757_p1, RrC18759_p1, RrC1876_p3, RrC18778_p1, RrC1877_p5, RrC1879_p4, RrC187_p4, RrC187_p5, RrC187_p8, RrC1880_p3, RrC1881_p4, RrC1881_p5, RrC18822_p1, RrC1882_p1, RrC1882_p2, RrC18830_p1, RrC18846_p2, RrC18849_p1, RrC1884_p2, RrC18851_p2, RrC18856_p1, RrC1885_p2, RrC18862_p2,
RrC18869_p1, RrC1886_p1, RrC1886_p2, RrC18871_p1, RrC18877_p1, RrC18890_p1, RrC18897_p2, RrC1889_p3, RrC1889_p4, RrC188_p1, RrC188_p2, RrC188_p3, RrC188_p4, RrC18908_p1, RrC18915_p1, RrC1891_p3, RrC1892_p3, RrC18936_p1, RrC18945_p1, RrC18948_p1, RrC1894_p1, RrC18955_p1, RrC18958_p1, RrC18959_p1, RrC1896_p2,
RrC1896_p3, RrC18985_p1, RrC18987_p1, RrC1898_p1, RrC1898_p2, RrC1898_p5, RrC18997_p1, RrC18998_p1, RrC189_p1, RrC189_p2, RrC189_p5, RrC18_p2, RrC18_p3, RrC18_p4, RrC18_p7, RrC19001_p1, RrC19006_p1, RrC1900_p1, RrC1900_p2, RrC1900_p3, RrC1901_p2, RrC1902_p1, RrC1902_p3, RrC1902_p5, RrC19037_p1,
RrC19045_p2, RrC19048_p1, RrC1905_p2, RrC19074_p1, RrC19078_p1, RrC19087_p1, RrC19093_p1, RrC19094_p1, RrC19107_p1, RrC1911_p1, RrC1911_p2, RrC19123_p1, RrC19125_p1, RrC19125_p2, RrC1912_p2, RrC1912_p3, RrC1912_p4, RrC19135_p1, RrC1913_p1, RrC1913_p4, RrC19157_p1, RrC1915_p3, RrC1915_p5, RrC19177_p1, RrC1917_p3,
RrC19185_p1, RrC1918_p2, RrC19195_p1, RrC1919_p1, RrC1919_p2, RrC1919_p6, RrC191_p3, RrC191_p4, RrC191_p5, RrC191_p6, RrC19203_p2, RrC19205_p1, RrC19219_p1, RrC1921_p4, RrC19221_p1, RrC19222_p1, RrC19223_p1, RrC19224_p1, RrC19227_p1, RrC1922_p2, RrC1922_p3, RrC1922_p4, RrC1923_p2, RrC19245_p1, RrC1924_p1,
RrC19253_p1, RrC19266_p1, RrC19267_p1, RrC1926_p1, RrC1926_p2, RrC19285_p1, RrC19290_p1, RrC192_p1, RrC192_p10, RrC192_p2, RrC192_p5, RrC192_p8, RrC19304_p2, RrC19307_p1, RrC1930_p2, RrC1930_p3, RrC1930_p4, RrC19315_p1, RrC19325_p1, RrC19339_p1, RrC1933_p2, RrC1934_p3, RrC1934_p5, RrC1935_p2, RrC1935_p3,
RrC1935_p4, RrC19369_p1, RrC1936_p3, RrC19372_p1, RrC1937_p1, RrC19386_p1, RrC19388_p1, RrC1938_p1, RrC19394_p1, RrC19395_p1, RrC19395_p2, RrC193_p1, RrC193_p10, RrC193_p2, RrC193_p6, RrC193_p8, RrC1940_p3, RrC19413_p1, RrC19415_p1, RrC19417_p1, RrC1941_p1, RrC1941_p2, RrC1941_p3, RrC19425_p1, RrC1942_p1,
RrC1942_p2, RrC1943_p4, RrC19440_p1, RrC19442_p1, RrC1944_p1, RrC1945_p4, RrC19460_p2, RrC1946_p1, RrC1946_p5, RrC1946_p6, RrC19473_p1, RrC19474_p1, RrC1947_p1, RrC1947_p2, RrC19486_p1, RrC1948_p2, RrC1949_p3, RrC1949_p4, RrC194_p1, RrC194_p4, RrC194_p5, RrC19503_p1, RrC1950_p1, RrC1950_p2, RrC1950_p4,
RrC1950_p5, RrC19512_p1, RrC19515_p1, RrC1951_p2, RrC1952_p1, RrC1952_p2, RrC19533_p1, RrC19539_p1, RrC1953_p1, RrC1953_p3, RrC1953_p4, RrC19541_p1, RrC1954_p1, RrC19563_p1, RrC19565_p1, RrC19568_p1, RrC1956_p6, RrC19579_p1, RrC1957_p2, RrC1957_p3, RrC1957_p6, RrC19587_p1, RrC19588_p1, RrC19599_p1, RrC1959_p6,
RrC195_p1, RrC195_p7, RrC195_p8, RrC19601_p1, RrC19614_p1, RrC1961_p2, RrC1961_p3, RrC1961_p4, RrC1961_p5, RrC19621_p2, RrC19622_p1, RrC19624_p1, RrC1962_p1, RrC19634_p1, RrC1963_p5, RrC19649_p1, RrC1964_p1, RrC19662_p2, RrC19674_p1, RrC1967_p4, RrC19689_p1, RrC1968_p1, RrC1968_p2, RrC19692_p1, RrC1969_p2,
RrC196_p11, RrC196_p5, RrC196_p6, RrC196_p7, RrC1971_p1, RrC1971_p2, RrC19721_p1, RrC19724_p1, RrC19725_p1, RrC1972_p2, RrC19739_p1, RrC1974_p1, RrC19761_p2, RrC19773_p1, RrC1977_p1, RrC19782_p1, RrC1979_p4, RrC197_p1, RrC197_p3, RrC197_p8, RrC19801_p1, RrC19802_p1, RrC19806_p1, RrC1980_p2, RrC1980_p4,
RrC1982_p5, RrC19841_p1, RrC19842_p1, RrC19846_p1, RrC1984_p2, RrC1984_p3, RrC19876_p1, RrC1987_p3, RrC19888_p1, RrC1988_p3, RrC19898_p1, RrC1989_p1, RrC198_p11, RrC198_p8, RrC198_p9, RrC19905_p1, RrC1990_p3, RrC19914_p1, RrC19928_p1, RrC1992_p2, RrC19931_p1, RrC19936_p1, RrC1993_p3, RrC19941_p1, RrC19943_p1,
RrC19947_p1, RrC1994_p1, RrC1994_p2, RrC1995_p3, RrC19963_p2, RrC19969_p1, RrC19977_p1, RrC1997_p1, RrC1997_p3, RrC19987_p1, RrC1998_p1, RrC19996_p1, RrC1999_p3, RrC199_p13, RrC199_p14, RrC199_p2, RrC199_p4, RrC199_p6, RrC199_p9, RrC1_p13, RrC1_p16, RrC1_p24, RrC1_p25, RrC1_p4, RrC1_p8,
RrC20008_p1, RrC20009_p1, RrC2000_p1, RrC20018_p1, RrC20018_p2, RrC2001_p6, RrC2002_p1, RrC2002_p3, RrC2003_p2, RrC2003_p7, RrC2004_p3, RrC20059_p1, RrC20059_p2, RrC20066_p1, RrC20083_p1, RrC2008_p3, RrC2008_p6, RrC20093_p1, RrC2009_p1, RrC2009_p2, RrC2009_p3, RrC200_p3, RrC200_p4, RrC200_p5, RrC200_p8,
RrC20103_p1, RrC20103_p2, RrC20112_p2, RrC20115_p2, RrC2012_p2, RrC20133_p1, RrC2013_p1, RrC2013_p3, RrC2013_p4, RrC2015_p1, RrC2015_p2, RrC20164_p1, RrC2016_p2, RrC20174_p1, RrC2018_p1, RrC2018_p2, RrC2018_p3, RrC2018_p4, RrC201_p2, RrC201_p3, RrC201_p4, RrC201_p8, RrC201_p9, RrC20210_p1, RrC2021_p2,
RrC2021_p5, RrC20222_p1, RrC2022_p1, RrC2024_p4, RrC20252_p1, RrC20257_p1, RrC2026_p1, RrC2026_p2, RrC20271_p1, RrC20279_p1, RrC2027_p3, RrC20282_p1, RrC2028_p2, RrC20293_p1, RrC20296_p1, RrC202_p2, RrC202_p5, RrC20301_p1, RrC20302_p1, RrC2030_p2, RrC2031_p3, RrC2031_p4, RrC2031_p5, RrC2031_p6, RrC20325_p1,
RrC20337_p1, RrC2033_p2, RrC2033_p3, RrC20342_p1, RrC20347_p1, RrC2036_p5, RrC20376_p1, RrC20378_p1, RrC2039_p2, RrC2039_p3, RrC203_p2, RrC203_p4, RrC203_p5, RrC2040_p2, RrC20413_p1, RrC20413_p2, RrC20416_p1, RrC20417_p1, RrC20421_p1, RrC2042_p2, RrC20440_p1, RrC20441_p1, RrC2044_p1, RrC2044_p2, RrC2045_p4,
RrC2046_p3, RrC2047_p1, RrC2047_p3, RrC2048_p1, RrC20492_p1, RrC20496_p1, RrC2049_p3, RrC2049_p4, RrC2049_p5, RrC2049_p6, RrC204_p4, RrC204_p5, RrC20502_p1, RrC20507_p1, RrC2050_p3, RrC20513_p1, RrC20515_p1, RrC20515_p2, RrC20516_p1, RrC20517_p1, RrC2051_p1, RrC20520_p2, RrC20523_p1, RrC2052_p2, RrC2052_p3,
RrC20530_p1, RrC20536_p2, RrC2053_p1, RrC2053_p3, RrC20553_p1, RrC2055_p2, RrC2055_p5, RrC20578_p1, RrC2057_p1, RrC2057_p2, RrC2058_p2, RrC2058_p3, RrC2059_p5, RrC205_p10, RrC205_p4, RrC205_p5, RrC205_p7, RrC205_p9, RrC20605_p1, RrC20607_p1, RrC2061_p3, RrC2061_p4, RrC2063_p1, RrC20649_p1, RrC2064_p2,
RrC2064_p4, RrC20660_p2, RrC2066_p2, RrC2067_p1, RrC20686_p1, RrC2068_p6, RrC206_p10, RrC206_p5, RrC206_p9, RrC20701_p1, RrC20703_p1, RrC20704_p1, RrC2070_p2, RrC20713_p1, RrC20731_p1, RrC2073_p1, RrC2073_p2, RrC2074_p3, RrC2074_p4, RrC20751_p1, RrC20754_p1, RrC2075_p5, RrC20765_p1, RrC2076_p2, RrC20770_p1,
RrC20772_p1, RrC2077_p1, RrC20780_p1, RrC20782_p1, RrC20785_p1, RrC2078_p2, RrC2078_p4, RrC2079_p3, RrC2080_p2, RrC20825_p1, RrC2082_p2, RrC2082_p3, RrC20830_p1, RrC20832_p1, RrC20833_p1, RrC20847_p1, RrC2084_p1, RrC20850_p2, RrC2085_p2, RrC20864_p1, RrC2086_p3, RrC20871_p1, RrC2087_p3, RrC2087_p5, RrC2088_p1,
RrC2088_p2, RrC20891_p1, RrC20897_p1, RrC208_p1, RrC208_p2, RrC20906_p1, RrC2090_p2, RrC2090_p5, RrC20915_p1, RrC2091_p2, RrC20927_p1, RrC20932_p1, RrC2093_p4, RrC2093_p5, RrC2093_p6, RrC2094_p1, RrC2095_p4, RrC2095_p5, RrC20963_p1, RrC20966_p1, RrC2096_p3, RrC2096_p4, RrC20973_p1, RrC2098_p2, RrC20994_p1,
RrC209_p10, RrC209_p11, RrC209_p4, RrC209_p8, RrC20_p1, RrC20_p10, RrC20_p11, RrC20_p15, RrC20_p17, RrC20_p3, RrC20_p4, RrC2100_p1, RrC2100_p4, RrC21010_p1, RrC21012_p1, RrC21013_p1, RrC21017_p1, RrC2101_p2, RrC2102_p1, RrC2102_p3, RrC2102_p4, RrC2104_p2, RrC2107_p7, RrC2108_p2, RrC2108_p3,
RrC2108_p4, RrC2108_p5, RrC2108_p6, RrC21094_p1, RrC2109_p1, RrC210_p2, RrC210_p6, RrC2110_p2, RrC21113_p1, RrC2111_p2, RrC2111_p4, RrC21126_p1, RrC2112_p1, RrC2112_p3, RrC21134_p1, RrC2113_p1, RrC2114_p4, RrC2115_p3, RrC2115_p4, RrC21163_p1, RrC21165_p1, RrC21168_p1, RrC2116_p2, RrC21182_p1, RrC21183_p1,
RrC21185_p1, RrC2118_p4, RrC211_p2, RrC211_p3, RrC211_p6, RrC21200_p1, RrC21202_p1, RrC21204_p1, RrC2120_p2, RrC2120_p4, RrC2121_p2, RrC2121_p3, RrC21220_p1, RrC2123_p1, RrC2123_p5, RrC21242_p1, RrC2124_p2, RrC2124_p3, RrC2124_p4, RrC21251_p1, RrC21253_p1, RrC21254_p1, RrC2125_p1, RrC2126_p1, RrC21272_p1,
RrC21274_p1, RrC2127_p2, RrC2127_p3, RrC21289_p1, RrC2129_p4, RrC212_p3, RrC212_p4, RrC212_p5, RrC2130_p3, RrC21317_p1, RrC2132_p2, RrC21335_p1, RrC2133_p1, RrC21345_p1, RrC21359_p1, RrC21364_p1, RrC21379_p1, RrC2137_p1, RrC2137_p2, RrC21382_p1, RrC2139_p1, RrC2139_p2, RrC2139_p3, RrC213_p4, RrC213_p5,
RrC213_p7, RrC21403_p2, RrC2140_p1, RrC2140_p2, RrC2140_p5, RrC21419_p1, RrC21438_p1, RrC2143_p1, RrC21440_p1, RrC21459_p1, RrC2145_p1, RrC21465_p1, RrC2146_p5, RrC21476_p1, RrC21479_p1, RrC2148_p2, RrC2149_p3, RrC214_p2, RrC214_p3, RrC214_p5, RrC214_p6, RrC214_p8, RrC2150_p1, RrC21519_p1, RrC2151_p2,
RrC2151_p3, RrC21521_p1, RrC2152_p1, RrC21531_p1, RrC2153_p1, RrC21557_p1, RrC21563_p1, RrC2156_p2, RrC21576_p1, RrC2157_p1, RrC21584_p1, RrC2158_p1, RrC21593_p1, RrC21594_p2, RrC215_p3, RrC215_p4, RrC2160_p2, RrC2161_p2, RrC2161_p3, RrC21623_p1, RrC2162_p1, RrC2163_p1, RrC21642_p1, RrC21660_p1, RrC2166_p1,
RrC2166_p4, RrC2167_p1, RrC21688_p1, RrC2168_p1, RrC2168_p3, RrC216_p7, RrC21700_p1, RrC21704_p1, RrC21704_p2, RrC2170_p3, RrC21714_p1, RrC21714_p2, RrC21718_p1, RrC2171_p2, RrC21727_p1, RrC2172_p2, RrC2172_p3, RrC21733_p1, RrC21736_p1, RrC21742_p1, RrC21753_p1, RrC2175_p1, RrC21777_p1, RrC2177_p1, RrC2177_p2,
RrC2177_p3, RrC21796_p1, RrC21797_p1, RrC2179_p5, RrC217_p3, RrC21801_p1, RrC2181_p4, RrC21836_p1, RrC21840_p1, RrC2184_p1, RrC2184_p2, RrC2184_p5, RrC21857_p2, RrC2185_p1, RrC2188_p1, RrC2188_p3, RrC2188_p5, RrC21894_p1, RrC2189_p2, RrC2189_p5, RrC218_p2, RrC218_p4, RrC218_p7, RrC21907_p1, RrC21909_p1,
RrC2190_p2, RrC2190_p4, RrC2190_p5, RrC2191_p2, RrC21921_p1, RrC21927_p1, RrC2194_p1, RrC21952_p1, RrC2195_p1, RrC2196_p1, RrC2196_p2, RrC21979_p1, RrC21980_p1, RrC2199_p6, RrC219_p8, RrC219_p9, RrC21_p10, RrC21_p11, RrC22009_p1, RrC2200_p4, RrC22017_p1, RrC22021_p1, RrC2202_p4, RrC22050_p1, RrC2205_p4,
RrC22060_p1, RrC22060_p2, RrC22067_p1, RrC22077_p1, RrC2207_p1, RrC2208_p1, RrC22095_p1, RrC2209_p3, RrC220_p5, RrC220_p7, RrC2210_p2, RrC2210_p3, RrC2211_p2, RrC22121_p1, RrC2212_p4, RrC2214_p1, RrC2214_p3, RrC22151_p1, RrC22152_p1, RrC22155_p1, RrC2215_p3, RrC2218_p2, RrC2218_p5, RrC22196_p1, RrC2219_p1,
RrC2219_p3, RrC221_p1, RrC221_p6, RrC22202_p1, RrC2220_p1, RrC2221_p1, RrC2221_p4, RrC22222_p1, RrC22229_p1, RrC2222_p1, RrC22239_p1, RrC2223_p2, RrC2223_p3, RrC2224_p1, RrC22257_p1, RrC22259_p1, RrC2225_p1, RrC2228_p1, RrC22293_p1, RrC22294_p1, RrC22295_p1, RrC2229_p1, RrC222_p1, RrC222_p3, RrC2231_p1,
RrC2231_p5, RrC22334_p1, RrC2234_p3, RrC22355_p1, RrC2235_p3, RrC2235_p4, RrC22367_p1, RrC2236_p1, RrC2236_p4, RrC22377_p1, RrC2237_p2, RrC2237_p3, RrC22393_p1, RrC223_p1, RrC22400_p1, RrC2240_p2, RrC22424_p1, RrC2242_p2, RrC2243_p3, RrC22440_p1, RrC22443_p1, RrC22450_p2, RrC2245_p1, RrC2246_p2, RrC2246_p4,
RrC2248_p1, RrC2248_p2, RrC224_p5, RrC22506_p1, RrC22509_p1, RrC22522_p1, RrC22524_p1, RrC22539_p1, RrC2253_p2, RrC2253_p5, RrC22540_p1, RrC22548_p1, RrC2254_p4, RrC2254_p5, RrC2255_p2, RrC2255_p5, RrC22570_p1, RrC22577_p1, RrC22581_p1, RrC22587_p1, RrC2258_p2, RrC2258_p3, RrC22591_p1, RrC2259_p1, RrC2259_p2,
RrC2259_p5, RrC225_p1, RrC225_p2, RrC225_p3, RrC225_p5, RrC225_p6, RrC2260_p1, RrC2260_p3, RrC2260_p4, RrC2261_p2, RrC2262_p2, RrC22647_p2, RrC2264_p4, RrC22654_p1, RrC22656_p1, RrC2265_p2, RrC2266_p1, RrC2266_p3, RrC22675_p2, RrC2267_p2, RrC2267_p3, RrC2267_p4, RrC226_p2, RrC226_p3, RrC226_p4,
RrC226_p5, RrC226_p9, RrC22705_p1, RrC2270_p2, RrC22713_p1, RrC2271_p1, RrC2271_p3, RrC2273_p1, RrC22756_p1, RrC2275_p1, RrC22765_p1, RrC22768_p1, RrC22785_p1, RrC2278_p4, RrC2278_p5, RrC22795_p1, RrC2279_p2, RrC2279_p3, RrC227_p6, RrC2280_p2, RrC22816_p1, RrC22817_p1, RrC22824_p1, RrC22829_p1, RrC2282_p1,
RrC22836_p1, RrC22842_p1, RrC22847_p1, RrC22848_p1, RrC2284_p1, RrC2284_p2, RrC2285_p2, RrC22873_p1, RrC22884_p1, RrC2288_p1, RrC2288_p2, RrC22898_p1, RrC2289_p1, RrC228_p1, RrC228_p10, RrC228_p2, RrC228_p3, RrC228_p7, RrC228_p8, RrC22902_p1, RrC22904_p1, RrC2290_p1, RrC2290_p4, RrC2290_p5, RrC2291_p1,
RrC2291_p2, RrC2292_p1, RrC2292_p4, RrC2292_p7, RrC2292_p8, RrC2293_p1, RrC2293_p2, RrC22941_p1, RrC22942_p1, RrC22952_p1, RrC2295_p2, RrC22973_p1, RrC2298_p2, RrC2298_p3, RrC22994_p1, RrC2299_p1, RrC229_p5, RrC22_p10, RrC22_p12, RrC22_p2, RrC22_p3, RrC22_p6, RrC22_p8, RrC22_p9, RrC23013_p1,
RrC23019_p1, RrC2301_p3, RrC2302_p2, RrC2302_p4, RrC2303_p6, RrC2305_p2, RrC2305_p3, RrC23061_p1, RrC2306_p2, RrC23080_p1, RrC2308_p1, RrC2308_p3, RrC2309_p3, RrC230_p6, RrC230_p7, RrC23100_p1, RrC23108_p1, RrC2310_p1, RrC23113_p1, RrC2311_p2, RrC2311_p3, RrC2312_p1, RrC2312_p4, RrC23137_p1, RrC23141_p1,
RrC23147_p1, RrC23150_p1, RrC23151_p1, RrC23154_p1, RrC2315_p6, RrC2316_p1, RrC23171_p1, RrC2317_p1, RrC2317_p2, RrC23180_p1, RrC23189_p1, RrC2318_p2, RrC2318_p5, RrC2319_p2, RrC2319_p3, RrC2319_p4, RrC231_p2, RrC23201_p2, RrC2320_p1, RrC23216_p1, RrC2321_p2, RrC2321_p3, RrC2322_p1, RrC2322_p3, RrC2322_p4,
RrC2323_p1, RrC23240_p1, RrC23245_p1, RrC23256_p1, RrC23258_p1, RrC2325_p2, RrC2325_p3, RrC23267_p1, RrC23296_p1, RrC232_p2, RrC232_p6, RrC232_p8, RrC23308_p1, RrC23313_p1, RrC2331_p1, RrC2332_p1, RrC2332_p5, RrC2333_p1, RrC2333_p6, RrC23348_p1, RrC2334_p2, RrC2334_p3, RrC2335_p1, RrC2335_p2, RrC2335_p3,
RrC23365_p1, RrC2336_p2, RrC2339_p5, RrC233_p2, RrC233_p3, RrC23408_p1, RrC2341_p2, RrC2342_p1, RrC23434_p1, RrC23437_p2, RrC2344_p3, RrC23455_p1, RrC23458_p1, RrC23459_p2, RrC2346_p1, RrC23477_p1, RrC23479_p1, RrC2347_p1, RrC2348_p3, RrC2349_p1, RrC234_p1, RrC234_p2, RrC234_p8, RrC234_p9, RrC23506_p1,
RrC2350_p1, RrC2352_p1, RrC2353_p4, RrC2353_p6, RrC2354_p1, RrC23551_p1, RrC2356_p1, RrC23587_p1, RrC235_p10, RrC235_p2, RrC235_p6, RrC23607_p1, RrC23615_p1, RrC2361_p4, RrC2363_p2, RrC2364_p1, RrC2364_p4, RrC2364_p5, RrC23655_p1, RrC2365_p2, RrC2365_p3, RrC23660_p1, RrC2367_p1, RrC23680_p1, RrC2368_p4,
RrC23699_p2, RrC236_p2, RrC236_p8, RrC23707_p1, RrC23715_p1, RrC23716_p1, RrC2371_p3, RrC2373_p1, RrC2373_p2, RrC2373_p3, RrC23746_p1, RrC2374_p1, RrC23764_p1, RrC2376_p2, RrC23771_p1, RrC23773_p1, RrC2377_p2, RrC23780_p1, RrC2378_p1, RrC2378_p4, RrC237_p10, RrC237_p12, RrC237_p3, RrC237_p5, RrC237_p9,
RrC2380_p2, RrC23815_p1, RrC23829_p1, RrC23832_p1, RrC2383_p2, RrC23841_p1, RrC23843_p1, RrC23848_p1, RrC23849_p1, RrC2384_p2, RrC23852_p1, RrC23859_p1, RrC2385_p2, RrC23863_p1, RrC23865_p1, RrC2387_p1, RrC2387_p4, RrC2388_p3, RrC23897_p1, RrC2389_p1, RrC2389_p2, RrC2389_p3, RrC2389_p4, RrC238_p6, RrC23903_p1,
RrC23907_p1, RrC2391_p1, RrC23924_p1, RrC23925_p1, RrC2392_p1, RrC2392_p2, RrC2392_p3, RrC23937_p1, RrC2393_p1, RrC23945_p1, RrC2395_p2, RrC2395_p3, RrC2396_p1, RrC2397_p5, RrC23990_p1, RrC23994_p1, RrC23998_p1, RrC239_p4, RrC23_p13, RrC23_p14, RrC23_p16, RrC23_p4, RrC23_p7, RrC23_p8, RrC23_p9,
RrC2400_p5, RrC24016_p1, RrC2401_p2, RrC24021_p2, RrC2403_p1, RrC2403_p2, RrC2403_p4, RrC2403_p5, RrC2403_p6, RrC24045_p1, RrC2406_p2, RrC2406_p3, RrC2407_p1, RrC24084_p1, RrC24090_p1, RrC240_p10, RrC240_p2, RrC240_p4, RrC240_p6, RrC24127_p1, RrC2412_p4, RrC2413_p1, RrC2413_p2, RrC2413_p3, RrC24147_p1,
RrC2414_p1, RrC24157_p1, RrC2415_p2, RrC24171_p1, RrC24172_p1, RrC24174_p1, RrC2418_p4, RrC24191_p1, RrC241_p2, RrC241_p3, RrC241_p4, RrC241_p6, RrC241_p7, RrC241_p8, RrC24203_p1, RrC2421_p1, RrC24234_p1, RrC2423_p1, RrC2423_p2, RrC24241_p1, RrC2425_p1, RrC24273_p1, RrC24278_p1, RrC2427_p1, RrC2428_p2,
RrC2429_p1, RrC2429_p2, RrC242_p3, RrC2430_p4, RrC2430_p5, RrC2431_p1, RrC2431_p2, RrC2432_p4, RrC24335_p1, RrC2433_p5, RrC2433_p6, RrC2434_p2, RrC2434_p3, RrC24356_p1, RrC2437_p4, RrC2438_p1, RrC243_p3, RrC243_p5, RrC2440_p1, RrC2440_p4, RrC2441_p2, RrC24440_p1, RrC2445_p1, RrC2446_p4, RrC2447_p1,
RrC244_p3, RrC244_p6, RrC2450_p1, RrC2452_p2, RrC2452_p4, RrC2453_p3, RrC2454_p1, RrC24557_p1, RrC2455_p1, RrC24560_p1, RrC2456_p1, RrC2456_p2, RrC2456_p3, RrC24578_p1, RrC2457_p3, RrC24581_p1, RrC2458_p3, RrC2458_p4, RrC2458_p5, RrC2458_p6, RrC245_p2, RrC245_p7, RrC24601_p1, RrC24602_p1, RrC2460_p3,
RrC2461_p3, RrC2461_p4, RrC2462_p1, RrC2462_p2, RrC2462_p3, RrC24637_p1, RrC2463_p6, RrC24649_p1, RrC2464_p3, RrC2465_p2, RrC2465_p3, RrC24677_p1, RrC24677_p2, RrC2468_p1, RrC24691_p1, RrC2469_p1, RrC246_p2, RrC246_p5, RrC246_p7, RrC2470_p3, RrC2470_p4, RrC2471_p2, RrC2471_p5, RrC2471_p6, RrC24723_p1,
RrC24730_p1, RrC24741_p1, RrC2474_p2, RrC24751_p1, RrC24769_p1, RrC24773_p1, RrC2477_p4, RrC24787_p1, RrC2479_p1, RrC2479_p3, RrC2479_p4, RrC247_p11, RrC2482_p3, RrC2482_p4, RrC24830_p1, RrC2483_p3, RrC2484_p3, RrC2484_p4, RrC2484_p5, RrC24854_p1, RrC2486_p1, RrC24875_p1, RrC248_p2, RrC248_p3, RrC2490_p1,
RrC2490_p4, RrC2491_p1, RrC24930_p1, RrC2494_p3, RrC2494_p5, RrC24972_p1, RrC24979_p1, RrC2497_p2, RrC2498_p5, RrC2499_p1, RrC249_p11, RrC249_p4, RrC249_p6, RrC24_p1, RrC24_p2, RrC24_p3, RrC24_p5, RrC25001_p1, RrC25008_p1, RrC25015_p1, RrC2501_p1, RrC2501_p3, RrC25025_p1, RrC2502_p2, RrC25033_p1,
RrC25040_p1, RrC25041_p1, RrC25065_p1, RrC25068_p1, RrC2506_p1, RrC2506_p3, RrC25070_p1, RrC2508_p1, RrC2509_p3, RrC250_p1, RrC250_p3, RrC2510_p2, RrC2514_p1, RrC2514_p4, RrC2515_p1, RrC2515_p2, RrC25182_p1, RrC25189_p1, RrC2518_p1, RrC2518_p2, RrC2519_p1, RrC2519_p2, RrC251_p5, RrC25204_p1, RrC25208_p1,
RrC2520_p3, RrC2521_p1, RrC2522_p5, RrC2523_p1, RrC2523_p2, RrC25242_p1, RrC25244_p1, RrC25258_p1, RrC2525_p4, RrC25262_p1, RrC25266_p1, RrC2526_p1, RrC2527_p2, RrC252_p6, RrC25300_p1, RrC2530_p2, RrC2530_p3, RrC2530_p4, RrC2530_p5, RrC25318_p1, RrC2531_p3, RrC2531_p4, RrC2532_p2, RrC2532_p3, RrC2532_p5,
RrC25343_p1, RrC2535_p1, RrC2536_p2, RrC2537_p3, RrC253_p2, RrC253_p3, RrC253_p4, RrC2542_p2, RrC2542_p4, RrC2542_p5, RrC25436_p1, RrC25447_p1, RrC2544_p4, RrC2545_p2, RrC2546_p1, RrC2547_p1, RrC25487_p1, RrC25496_p1, RrC254_p3, RrC254_p7, RrC254_p8, RrC2551_p1, RrC2551_p2, RrC2551_p3, RrC2552_p1,
RrC2552_p3, RrC2553_p3, RrC25544_p2, RrC2554_p4, RrC25553_p1, RrC2556_p1, RrC2557_p2, RrC2557_p3, RrC25592_p1, RrC25594_p1, RrC2559_p1, RrC255_p7, RrC2560_p2, RrC25612_p1, RrC2562_p3, RrC2563_p1, RrC2563_p2, RrC25641_p1, RrC2564_p1, RrC2564_p2, RrC25656_p1, RrC25659_p1, RrC25669_p1, RrC2566_p2, RrC25673_p1,
RrC2567_p2, RrC25687_p1, RrC2569_p2, RrC256_p1, RrC2570_p3, RrC2573_p2, RrC2573_p3, RrC25741_p1, RrC25743_p1, RrC2575_p2, RrC25765_p1, RrC25777_p1, RrC2577_p3, RrC257_p4, RrC257_p5, RrC257_p6, RrC257_p7, RrC257_p8, RrC2580_p2, RrC2580_p4, RrC25821_p1, RrC2582_p1, RrC2583_p1, RrC2583_p2, RrC25878_p1,
RrC2587_p3, RrC2589_p4, RrC258_p3, RrC2591_p1, RrC2591_p4, RrC25924_p1, RrC2592_p1, RrC25931_p1, RrC25939_p1, RrC2593_p3, RrC25963_p1, RrC2596_p1, RrC2596_p3, RrC2597_p1, RrC2597_p2, RrC25989_p1, RrC2598_p1, RrC2599_p1, RrC259_p2, RrC259_p4, RrC259_p7, RrC25_p1, RrC25_p2, RrC25_p7, RrC25_p9,
RrC26000_p1, RrC26002_p1, RrC2601_p3, RrC26035_p1, RrC2604_p1, RrC2604_p2, RrC2606_p2, RrC26079_p1, RrC2607_p2, RrC26085_p1, RrC2608_p4, RrC26095_p1, RrC2609_p1, RrC260_p1, RrC260_p2, RrC260_p3, RrC260_p6, RrC26104_p1, RrC2610_p1, RrC2613_p2, RrC2613_p6, RrC26144_p1, RrC2614_p5, RrC2615_p2, RrC2615_p3,
RrC26164_p1, RrC26167_p1, RrC26179_p1, RrC2618_p3, RrC2619_p1, RrC2619_p2, RrC261_p5, RrC261_p8, RrC2620_p3, RrC26244_p1, RrC26246_p1, RrC2624_p2, RrC2624_p3, RrC2624_p4, RrC26253_p1, RrC2625_p6, RrC2626_p1, RrC26286_p1, RrC2629_p2, RrC26309_p1, RrC26334_p1, RrC26337_p1, RrC2633_p1, RrC2633_p3, RrC2634_p1,
RrC26360_p1, RrC2636_p4, RrC2639_p1, RrC2639_p3, RrC2639_p4, RrC263_p2, RrC263_p3, RrC263_p6, RrC26407_p1, RrC2642_p2, RrC2644_p2, RrC2644_p4, RrC26450_p1, RrC2647_p2, RrC2647_p3, RrC26482_p1, RrC264_p2, RrC264_p3, RrC264_p4, RrC26513_p1, RrC26516_p1, RrC2651_p1, RrC2651_p2, RrC2651_p3, RrC26526_p1,
RrC26536_p1, RrC2653_p2, RrC2654_p2, RrC26567_p1, RrC26570_p1, RrC2657_p2, RrC265_p2, RrC265_p5, RrC265_p8, RrC26601_p1, RrC2660_p3, RrC2660_p4, RrC2661_p2, RrC26622_p1, RrC2663_p1, RrC2663_p2, RrC2663_p3, RrC2663_p5, RrC26641_p1, RrC26647_p1, RrC26649_p1, RrC26652_p1, RrC26662_p1, RrC2666_p2, RrC26691_p1,
RrC26695_p1, RrC2669_p3, RrC266_p5, RrC2671_p1, RrC26720_p1, RrC2673_p2, RrC2674_p3, RrC2674_p4, RrC2676_p1, RrC2677_p2, RrC26780_p1, RrC26794_p1, RrC2679_p1, RrC2679_p2, RrC26842_p1, RrC2685_p1, RrC2685_p3, RrC2687_p1, RrC2687_p2, RrC26883_p1, RrC2688_p3, RrC26897_p1, RrC2689_p2, RrC268_p3, RrC2690_p3,
RrC26940_p1, RrC26948_p1, RrC2696_p2, RrC2697_p3, RrC2697_p4, RrC2697_p6, RrC26993_p2, RrC2699_p2, RrC269_p10, RrC269_p2, RrC269_p4, RrC269_p5, RrC269_p9, RrC26_p1, RrC26_p12, RrC26_p14, RrC26_p3, RrC26_p4, RrC26_p7, RrC27014_p1, RrC27015_p1, RrC27027_p1, RrC2702_p2, RrC2702_p4, RrC2703_p1,
RrC2703_p3, RrC27046_p1, RrC2704_p3, RrC2704_p4, RrC2705_p3, RrC2706_p1, RrC2706_p2, RrC27087_p1, RrC2708_p1, RrC2709_p3, RrC270_p2, RrC270_p5, RrC270_p7, RrC270_p8, RrC2710_p1, RrC2711_p1, RrC2711_p3, RrC2712_p6, RrC27135_p1, RrC27150_p1, RrC2715_p1, RrC2716_p1, RrC2718_p2, RrC27198_p1, RrC2719_p3,
RrC2721_p4, RrC2722_p1, RrC2722_p2, RrC2723_p1, RrC2724_p1, RrC27260_p1, RrC2726_p1, RrC27273_p1, RrC27284_p1, RrC27287_p1, RrC2729_p2, RrC2729_p3, RrC2729_p8, RrC272_p1, RrC272_p2, RrC272_p3, RrC272_p7, RrC272_p8, RrC2730_p1, RrC27312_p1, RrC27313_p1, RrC27321_p1, RrC27321_p2, RrC2732_p2, RrC27342_p1,
RrC2734_p1, RrC27353_p1, RrC2735_p1, RrC27362_p1, RrC2736_p1, RrC2737_p2, RrC2738_p1, RrC273_p2, RrC273_p3, RrC273_p4, RrC27413_p1, RrC27421_p1, RrC27434_p1, RrC27438_p1, RrC27438_p2, RrC27441_p1, RrC27453_p1, RrC2746_p1, RrC2746_p2, RrC2746_p3, RrC27475_p1, RrC27479_p1, RrC2747_p2, RrC2748_p2, RrC2749_p2,
RrC274_p4, RrC274_p6, RrC2750_p2, RrC2750_p4, RrC2755_p2, RrC2755_p3, RrC2756_p2, RrC2757_p2, RrC27581_p1, RrC275_p1, RrC275_p2, RrC2761_p3, RrC2762_p2, RrC2763_p1, RrC2763_p2, RrC2763_p3, RrC2763_p4, RrC27646_p1, RrC2764_p1, RrC2765_p2, RrC2765_p3, RrC2766_p1, RrC2766_p2, RrC27671_p2, RrC27681_p1,
RrC2768_p3, RrC2768_p4, RrC276_p1, RrC276_p3, RrC2770_p2, RrC27714_p1, RrC2771_p1, RrC2771_p2, RrC27725_p1, RrC27732_p1, RrC2773_p3, RrC2773_p4, RrC2773_p5, RrC2773_p7, RrC27744_p1, RrC27758_p1, RrC2776_p1, RrC27778_p1, RrC2777_p1, RrC2778_p1, RrC2778_p2, RrC2778_p3, RrC2778_p4, RrC2778_p5, RrC2779_p1,
RrC277_p6, RrC2782_p2, RrC2782_p3, RrC2783_p1, RrC2784_p5, RrC27853_p1, RrC2788_p1, RrC278_p3, RrC2790_p1, RrC2790_p2, RrC2790_p3, RrC2791_p2, RrC2791_p3, RrC2791_p4, RrC2792_p3, RrC27950_p1, RrC27955_p1, RrC2796_p3, RrC2796_p6, RrC2797_p1, RrC2797_p2, RrC2797_p5, RrC279_p5, RrC279_p6, RrC27_p2,
RrC27_p3, RrC27_p4, RrC27_p5, RrC27_p8, RrC27_p9, RrC28008_p1, RrC2801_p1, RrC2802_p2, RrC2803_p2, RrC2804_p2, RrC2804_p4, RrC28068_p1, RrC2806_p5, RrC2806_p6, RrC28070_p1, RrC2807_p3, RrC28089_p1, RrC2808_p4, RrC2809_p1, RrC280_p1, RrC280_p3, RrC2810_p1, RrC2810_p2, RrC2811_p3, RrC28138_p1,
RrC2814_p2, RrC2814_p3, RrC2815_p1, RrC2815_p2, RrC28167_p1, RrC2816_p1, RrC2816_p2, RrC2816_p4, RrC28179_p1, RrC2817_p1, RrC2818_p2, RrC2818_p3, RrC2818_p4, RrC28192_p1, RrC28199_p1, RrC2819_p4, RrC281_p3, RrC281_p7, RrC281_p9, RrC28212_p1, RrC2822_p4, RrC2823_p3, RrC28245_p1, RrC2824_p2, RrC2828_p3,
RrC2829_p1, RrC282_p1, RrC282_p4, RrC282_p5, RrC282_p7, RrC28312_p1, RrC2831_p1, RrC2831_p4, RrC2832_p1, RrC2834_p1, RrC2834_p2, RrC28362_p1, RrC28365_p1, RrC28373_p1, RrC2839_p1, RrC283_p8, RrC283_p9, RrC2840_p2, RrC2841_p2, RrC28424_p1, RrC28432_p1, RrC28434_p1, RrC2843_p1, RrC2847_p3, RrC2848_p3,
RrC2848_p5, RrC2849_p2, RrC284_p4, RrC284_p5, RrC28507_p1, RrC2850_p1, RrC2850_p3, RrC2850_p4, RrC2851_p1, RrC2852_p1, RrC2855_p1, RrC2855_p2, RrC2856_p4, RrC28572_p1, RrC2858_p2, RrC28599_p1, RrC2859_p2, RrC285_p2, RrC285_p3, RrC285_p4, RrC285_p6, RrC285_p7, RrC28604_p1, RrC2860_p1, RrC2860_p6,
RrC28617_p1, RrC28623_p1, RrC2864_p2, RrC2866_p3, RrC28677_p1, RrC2867_p2, RrC2867_p3, RrC2867_p5, RrC286_p11, RrC286_p2, RrC286_p7, RrC286_p8, RrC286_p9, RrC2870_p1, RrC2872_p5, RrC28733_p1, RrC2874_p4, RrC2874_p5, RrC2875_p3, RrC2875_p4, RrC2878_p2, RrC28796_p1, RrC2879_p4, RrC2880_p3, RrC2885_p1,
RrC2886_p3, RrC2887_p2, RrC2887_p4, RrC2888_p2, RrC288_p3, RrC288_p4, RrC28907_p1, RrC2890_p1, RrC2894_p2, RrC2894_p4, RrC2895_p1, RrC28966_p1, RrC2896_p1, RrC2898_p3, RrC289_p4, RrC289_p6, RrC28_p11, RrC28_p12, RrC28_p14, RrC28_p15, RrC28_p7, RrC28_p8, RrC29004_p1, RrC29018_p1, RrC2901_p3,
RrC29021_p1, RrC2902_p2, RrC29039_p1, RrC2903_p2, RrC2903_p3, RrC2903_p4, RrC2904_p1, RrC2906_p1, RrC2907_p1, RrC2907_p2, RrC2908_p1, RrC2908_p2, RrC2909_p1, RrC2909_p4, RrC290_p5, RrC290_p7, RrC2910_p2, RrC2911_p2, RrC2911_p3, RrC29129_p1, RrC2912_p5, RrC2914_p3, RrC2914_p4, RrC2915_p1, RrC29163_p1,
RrC29167_p1, RrC2916_p1, RrC2916_p3, RrC2918_p2, RrC291_p1, RrC291_p2, RrC291_p5, RrC29208_p1, RrC2920_p2, RrC2920_p3, RrC2921_p1, RrC2922_p1, RrC29242_p1, RrC2926_p2, RrC29277_p1, RrC29285_p1, RrC2928_p3, RrC2929_p3, RrC2929_p4, RrC2929_p6, RrC292_p10, RrC292_p11, RrC292_p12, RrC292_p2, RrC292_p8,
RrC2931_p4, RrC2935_p3, RrC2935_p4, RrC2935_p5, RrC2936_p4, RrC29370_p1, RrC2937_p1, RrC29385_p1, RrC2938_p2, RrC2938_p3, RrC29391_p1, RrC2939_p1, RrC293_p4, RrC2941_p4, RrC2942_p3, RrC2943_p2, RrC2944_p1, RrC2944_p2, RrC2944_p4, RrC2947_p1, RrC29489_p1, RrC2949_p1, RrC294_p1, RrC29508_p1, RrC2950_p3
